Regulon: LOC101505171 targets
Species: Cicer arietinum
Database: PlantRegMap
Product: transcription factor MYBS1
Method: promoter motif matches that lie in conserved elements or pass the FunTFBS conservation filter

Targets with a functional binding site (FunTFBS) (44):
LOC101488464, LOC101488671, LOC101488761, LOC101488973, LOC101489221, LOC101490590, LOC101491424, LOC101491548, LOC101493178, LOC101494415, LOC101494665, LOC101494889, LOC101495316, LOC101495580, LOC101498908, LOC101499162, LOC101499528, LOC101499606, LOC101499716, LOC101499806, LOC101500121, LOC101500573, LOC101501573, LOC101502696, LOC101504909,
LOC101505099, LOC101505501, LOC101505578, LOC101505756, LOC101505874, LOC101506277, LOC101506510, LOC101506661, LOC101507748, LOC101509739, LOC101511108, LOC101512364, LOC101513436, LOC101514650, LOC101514857, LOC101514916, LOC101514935, LOC101515256, LOC101515625

Targets with a motif in a conserved element (82):
LOC101508668, LOC101508375, LOC101508167, LOC101496878, LOC101503651, LOC101509826, LOC101508251, LOC101494478, LOC101505171, LOC101493112, LOC101502833, LOC101495046, LOC101512424, HP3, LOC101504620, LOC101511958, LOC101489194, LOC101497579, LOC101488502, LOC101514936, LOC101492078, LOC105851176, LOC101508722, LOC101495149, LOC101493021,
LOC101497033, LOC101499074, LOC101490093, LOC101493881, LOC101502583, LOC101503837, LOC101497453, LOC101489563, LOC101490686, LOC101511536, LOC101502982, LOC101505391, LOC101505043, LOC101515300, LOC101513106, LOC101492223, LOC101496804, LOC101514167, LOC101489173, LOC101514627, LOC101502783, LOC101515283, LOC101507030, LOC101494957, LOC101498018,
LOC101511155, LOC101510186, LOC101504080, LOC101503415, LOC101509316, LOC101509505, LOC101514561, LOC101512012, LOC101513777, LOC101499157, LOC101512007, LOC101499165, LOC101496447, LOC101510442, LOC101489446, LOC101505820, LOC101504734, LOC101497208, LOC101501919, LOC101498812, LOC101497076, LOC101514557, LOC101501709, LOC101502251, LOC101500302,
LOC101488763, LOC101512196, LOC101491434, LOC101506488, LOC101498588, LOC101488326, LOC101512349
